Organism: Homo sapiens

Components:
FTH1 (Ferritin heavy chain, UniProt P02794)
NCOA4 (Nuclear receptor coactivator 4, UniProt Q13772)

hu.MAP: huMAP3_03349.1
Evidence: machine learning method evidence used in automatic assertion (ECO:0008004)

Complex: Predicted complex FTH1-NCOA4
Complex Portal accession: CPX-27466